Organism: Rufibacter radiotolerans. Proteins placed by automatic annotation (unreviewed entries).

Member: tRNA (guanine(46)-N(7))-methyltransferase (EC 2.1.1.33). Genes: trmB (TH63_07860, A0A0H4VJQ8)
  guanosine(46) in tRNA + S-adenosyl-L-methionine = N(7)-methylguanosine(46) in tRNA + S-adenosyl-L-homocysteine [RHEA:42708]

Pathway: N(7)-methylguanine-tRNA biosynthesis (trna modification) in Rufibacter radiotolerans.
